Glycolysis / Gluconeogenesis - Anoxybacterium hadale
KEGG pathway ahad00010
Organism: Anoxybacterium hadale (Prokaryotes > Bacteria > Clostridia > Anoxybacterium)
The steps and any description are KEGG's general ones. This genome's genes are matched to them by orthology.
Only part of this genome's gene assignments is listed here.
Class: Metabolism > Carbohydrate metabolism

Glycolysis (Embden-Meyerhof pathway), glucose => pyruvate (module M00001, complete in this genome)
1) alpha-D-Glucose => alpha-D-Glucose 6-phosphate. ATP + alpha-D-Glucose <=> ADP + alpha-D-Glucose 6-phosphate (R01786, EC 2.7.1.2). Catalysed by glucokinase: FRZ06_16005, FRZ06_16700.
2) alpha-D-Glucose 6-phosphate <=> D-Fructose 6-phosphate (R13199, EC 5.3.1.9). Catalysed by glucose-6-phosphate isomerase: FRZ06_17915.
3) D-Fructose 6-phosphate => D-Fructose 1,6-bisphosphate. ATP + D-Fructose 6-phosphate <=> ADP + D-Fructose 1,6-bisphosphate (R00756, EC 2.7.1.11). Catalysed by 6-phosphofructokinase 1: pfkA (FRZ06_02415).
4) D-Fructose 1,6-bisphosphate <=> Glycerone phosphate + D-Glyceraldehyde 3-phosphate. Reaction R01068.
5) Glycerone phosphate <=> D-Glyceraldehyde 3-phosphate. Reaction R01015.
6) D-Glyceraldehyde 3-phosphate <=> 3-Phospho-D-glyceroyl phosphate. D-Glyceraldehyde 3-phosphate + Orthophosphate + NAD+ <=> 3-Phospho-D-glyceroyl phosphate + NADH + H+ (R01061, EC 1.2.1.12, 1.2.1.59). Catalysed by glyceraldehyde 3-phosphate dehydrogenase (phosphorylating): gap (FRZ06_04545); glyceraldehyde-3-phosphate dehydrogenase (NAD(P)+) (phosphorylating): gap (FRZ06_03230). Alternatively: D-Glyceraldehyde 3-phosphate + Orthophosphate + NADP+ <=> 3-Phospho-D-glyceroyl phosphate + NADPH + H+ (R01063, EC 1.2.1.59). Catalysed by glyceraldehyde-3-phosphate dehydrogenase (NAD(P)+) (phosphorylating): gap.
7) 3-Phospho-D-glyceroyl phosphate <=> 3-Phospho-D-glycerate. Reaction R01512.
8) 3-Phospho-D-glycerate <=> 2-Phospho-D-glycerate. Reaction R01518.
9) 2-Phospho-D-glycerate <=> Phosphoenolpyruvate. Reaction R00658.
10) Phosphoenolpyruvate => Pyruvate. ATP + Pyruvate <=> ADP + Phosphoenolpyruvate (R00200, EC 2.7.1.40). Catalysed by pyruvate kinase: pyk (FRZ06_02420).

Pyruvate oxidation, pyruvate => acetyl-CoA (module M00307, complete in this genome)
1) Pyruvate + Thiamin diphosphate => 2-(alpha-Hydroxyethyl)thiamine diphosphate. Reaction R00014.
2) 2-(alpha-Hydroxyethyl)thiamine diphosphate + Enzyme N6-(lipoyl)lysine => [Dihydrolipoyllysine-residue acetyltransferase] S-acetyldihydrolipoyllysine + Thiamin diphosphate. Reaction R03270.
3) [Dihydrolipoyllysine-residue acetyltransferase] S-acetyldihydrolipoyllysine <=> Acetyl-CoA + Enzyme N6-(dihydrolipoyl)lysine. Acetyl-CoA + Enzyme N6-(dihydrolipoyl)lysine <=> CoA + [Dihydrolipoyllysine-residue acetyltransferase] S-acetyldihydrolipoyllysine (R02569, EC 2.3.1.12). Catalysed by pyruvate dehydrogenase E2 component (dihydrolipoyllysine-residue acetyltransferase): FRZ06_01820, FRZ06_19650.
  Alternative to steps 1-3: Pyruvate => Acetyl-CoA. Pyruvate + CoA + NAD+ <=> Acetyl-CoA + CO2 + NADH + H+ (R00209, EC 1.2.1.104). Catalysed by dihydrolipoyl dehydrogenase: lpdA (FRZ06_01825), lpdA (FRZ06_05670), lpdA (FRZ06_13440), lpdA (FRZ06_19655); pyruvate dehydrogenase E2 component (dihydrolipoyllysine-residue acetyltransferase): FRZ06_01820, FRZ06_19650. Alternatively: 2 Reduced ferredoxin + Acetyl-CoA + CO2 + 2 H+ <=> 2 Oxidized ferredoxin + Pyruvate + CoA (R01196, EC 1.2.7.1). Catalysed by pyruvate ferredoxin oxidoreductase alpha subunit: porA (FRZ06_12185); pyruvate ferredoxin oxidoreductase beta subunit: FRZ06_12180; pyruvate-ferredoxin/flavodoxin oxidoreductase: nifJ (FRZ06_00200), nifJ (FRZ06_16765), nifJ (FRZ06_20410). Alternatively: Pyruvate + CoA + Oxidized flavodoxin <=> Acetyl-CoA + CO2 + Reduced flavodoxin (R10866, EC 1.2.8.1). Catalysed by pyruvate-ferredoxin/flavodoxin oxidoreductase: nifJ.
4) Enzyme N6-(dihydrolipoyl)lysine <=> Enzyme N6-(lipoyl)lysine. Enzyme N6-(dihydrolipoyl)lysine + NAD+ <=> Enzyme N6-(lipoyl)lysine + NADH + H+ (R07618, EC 1.8.1.4). Catalysed by dihydrolipoyl dehydrogenase: lpdA.

Further reactions
  Oxaloacetate => Phosphoenolpyruvate. ATP + Oxaloacetate <=> ADP + Phosphoenolpyruvate + CO2 (R00341, EC 4.1.1.49). Catalysed by phosphoenolpyruvate carboxykinase (ATP): FRZ06_15615.
  beta-D-Glucose => beta-D-Glucose 6-phosphate. ATP + beta-D-Glucose <=> ADP + beta-D-Glucose 6-phosphate (R01600, EC 2.7.1.2). Catalysed by glucokinase: FRZ06_16005, FRZ06_16700.
  alpha-D-Glucose 6-phosphate <=> beta-D-Glucose 6-phosphate (R02739, EC 5.3.1.9). Catalysed by glucose-6-phosphate isomerase: FRZ06_17915.
  alpha-D-Glucose 6-phosphate <=> beta-D-Fructose 6-phosphate (R02740, EC 5.3.1.9). Catalysed by glucose-6-phosphate isomerase: FRZ06_17915.
  (S)-Lactate <=> Pyruvate. (S)-Lactate + NAD+ <=> Pyruvate + NADH + H+ (R00703, EC 1.1.1.27). Catalysed by L-lactate dehydrogenase: FRZ06_20810.
  Ethanol <=> Acetaldehyde. Ethanol + NAD+ <=> Acetaldehyde + NADH + H+ (R00754, EC 1.1.1.1). Catalysed by S-(hydroxymethyl)glutathione dehydrogenase / alcohol dehydrogenase: FRZ06_16760; acetaldehyde dehydrogenase / alcohol dehydrogenase: adhE (FRZ06_02185), adhE (FRZ06_16665).

Modules complete in this genome
  Glycolysis, core module involving three-carbon compounds (M00002)
  Glycolysis (Embden-Meyerhof pathway), glucose => pyruvate (M00001)
  Pyruvate oxidation, pyruvate => acetyl-CoA (M00307)
